Tricarboxylic acid cycle in Maridesulfovibrio hydrothermalis AM13 = DSM 14728

Class: Carbohydrate metabolism. Proteins placed by automatic annotation (unreviewed entries).

Sub-pathway: isocitrate from oxaloacetate
Step 1 of 2: citrate synthase (unknown stereospecificity) (EC 2.3.3.16); citrate (Si)-synthase (EC 2.3.3.1). Genes: gltA (DESAM_20078, L0R6M8)
  oxaloacetate + acetyl-CoA + H2O = citrate + CoA + H(+) [RHEA:16845]
Step 2 of 2: aconitate hydratase (EC 4.2.1.3). Genes: DESAM_20550 (L0R9E5)
  citrate = D-threo-isocitrate [RHEA:10336]

Not placed at a step:
Other members. Genes: DESAM_22202 (L0RCJ6)
